LPS core biosynthesis in Hoylesella saccharolytica F0055

Class: Bacterial outer membrane biogenesis. Proteins placed by automatic annotation (unreviewed entries).

Member: lipid IVA 3-deoxy-D-manno-octulosonic acid transferase (EC 2.4.99.12). Genes: HMPREF9151_01424 (L1N936)
  lipid IVA (E. coli) + CMP-3-deoxy-beta-D-manno-octulosonate = alpha-Kdo-(2->6)-lipid IVA (E. coli) + CMP + H(+) [RHEA:28066]
